Gut microbiome atlas model msp_0547: Pentose and glucuronate interconversions
Organism: unclassified Prevotellaceae (metagenomic species pangenome msp_0547)
18 reactions.
The model file names no subsystems; reactions are grouped by the subsystem or pathway that their identifiers have in BiGG, VMH, KEGG or MetaCyc, so a group may be only a fragment of its pathway.

reaction | equation | compartment | EC | gene rule | PMID
UTP:alpha-D-glucose-1-phosphate uridylyltransferase | UTP + Glucose-1-phosphate <-> PPi + UDP-glucose | cytosol | 2.7.7.9 | - | -
UDPglucose:NAD+ oxidoreductase | H2O + 2 NAD + UDP-glucose -> 2 NADH + 3 H+ + UDPglucuronate | cytosol | 1.1.1.22 | - | -
D-xylose:NADP+ 1-oxidoreductase | NADP + Xylose <-> NADPH + H+ + D-Xylonolactone | cytosol | 1.1.1.179 | - | -
ATP:D-ribulose 5-phosphotransferase | ATP + D-Ribulose -> ADP + D-Ribulose5-phosphate | cytosol | 2.7.1.16, 2.7.1.47 | - | -
ATP:D-xylulose 5-phosphotransferase | ATP + D-Lyxulose -> ADP + D-Xylulose5-phosphate | cytosol | 2.7.1.17 | - | -
ATP:L-rhamnulose 1-phosphotransferase | ATP + L-Lyxulose <-> ADP + L-Xylulose 1-phosphate | cytosol | 2.7.1.5 | - | -
L-Xylulose 1-phosphate lactaldehyde-lyase | L-Xylulose 1-phosphate -> Glycerone-phosphate + Glycolaldehyde | cytosol | 4.1.2.19 | - | -
ATP:L-ribulose 5-phosphotransferase | ATP + L-Ribulose -> ADP + L-ribulose-5-phosphate | cytosol | 2.7.1.16 | - | -
L-ribulose-5-phosphate 3-epimerase | L-ribulose-5-phosphate <-> L-Xylulose 5-phosphate | cytosol | 5.1.3.22, 5.-.-.- | - | -
D-Mannonate:NAD+ 5-oxidoreductase | NAD + D-Mannonate <-> NADH + H+ + D-Fructuronate | cytosol | 1.1.1.57 | - | -
D-Glucuronate ketol-isomerase | Glucuronate <-> D-Fructuronate | cytosol | 5.3.1.12 | - | -
4-(4-Deoxy-alpha-D-gluc-4-enuronosyl)-D-galacturonate lyase | 4-(4-Deoxy-alpha-D-gluc-4-enuronosyl)-D-galacturonate -> 2 5-Dehydro-4-deoxy-D-glucuronate | cytosol | 4.2.2.6 | - | -
5-Dehydro-4-deoxy-D-glucuronate ketol-isomerase | 5-Dehydro-4-deoxy-D-glucuronate <-> 2,5-Diketo-3-deoxy-D-gluconate | cytosol | 5.3.1.17 | - | -
2-Dehydro-3-deoxy-D-gluconate:NAD+ 5-oxidoreductase | NADH + H+ + 2,5-Diketo-3-deoxy-D-gluconate -> NAD + 2-keto-3-deoxygluconate | cytosol | 1.1.1.125, 1.1.1.127 | - | -
D-mannonate hydro-lyase | D-Mannonate -> H2O + 2-keto-3-deoxygluconate | cytosol | 4.2.1.8 | - | -
rxn05122 | H2O + Digalacturonate -> 2 D-Galacturonate | cytosol | 3.2.1.67 | - | -
D-Galacturonate ketol-isomerase | D-Galacturonate <-> D-Tagaturonate | cytosol | 5.3.1.12 | - | -
beta-D-Glucuronoside glucuronosohydrolase | H2O + Glucuronide -> Alcohol + Glucuronate | cytosol | 3.2.1.31 | - | -